A KEGG organism pathway
Organism: Polynucleobacter paneuropaeus (Prokaryotes > Bacteria > Betaproteobacteria > Polynucleobacter)
The steps and any description are KEGG's general ones. This genome's genes are matched to them by orthology.

Genes
  recJ (DPM16_02810): single-stranded-DNA-specific exonuclease RecJ [K07462; EC 3.1.-.-]
  DPM16_07310: single-stranded DNA-binding protein [K03111]
  DPM16_05825: DNA repair protein RecO [K03584]
  DPM16_03420: recombination protein RecR [K06187]
  recA (DPM16_07015): recombinase RecA [K03553]
  DPM16_06480: DNA polymerase I [K02335; EC 2.7.7.7]
  DPM16_07185: Holliday junction branch migration protein RuvA [K03550]
  DPM16_07190: Holliday junction branch migration DNA helicase RuvB [K03551; EC 5.6.2.4]
  DPM16_07180: crossover junction endodeoxyribonuclease RuvC [K01159; EC 3.1.21.10]
  DPM16_06825: ATP-dependent DNA helicase RecG [K03655; EC 5.6.2.4]
  DPM16_02200: DNA polymerase III subunit alpha [K02337; EC 2.7.7.7]
  DPM16_00010: DNA polymerase III subunit beta [K02338; EC 2.7.7.7]
  dnaX (DPM16_03410): DNA polymerase III subunit gamma/tau [K02343; EC 2.7.7.7]
  DPM16_01255: DNA polymerase III subunit delta [K02340; EC 2.7.7.7]
  DPM16_04035: DNA polymerase III subunit delta' [K02341; EC 2.7.7.7]
  DPM16_04985: DNA polymerase III subunit epsilon [K02342; EC 2.7.7.7]
  DPM16_02300: DNA polymerase III subunit chi [K02339; EC 2.7.7.7]
  priA (DPM16_00125): primosomal protein N' [K04066; EC 5.6.2.4]
  priB (DPM16_05755): primosomal replication protein N [K02686]

The pathway described above: Homologous recombination - Polynucleobacter paneuropaeus
KEGG pathway poh03440
Class: Genetic Information Processing > Replication and repair
